# Lipid metabolism > lipid degradation > fatty acid degradation > auxiliary degradation activities > dienoyl-CoA isomerase

Organism: Micromonas commoda
Source: MapMan bin assignment (PLAZA 5.0)

Genes assigned to this bin (1):
- MCO11G628

Identifier: 5.7.3.5.2
Parent bin: Lipid metabolism > lipid degradation > fatty acid degradation > auxiliary degradation activities
